Glyoxylate cycle in Candidatus Accumulibacter cognatus

Class: Carbohydrate metabolism. Proteins placed by automatic annotation (unreviewed entries).

Sub-pathway: (S)-malate from isocitrate
Step 2 of 2: malate synthase (EC 2.3.3.9). Genes: aceB (AW06_000404, A0A080MA63)
  glyoxylate + acetyl-CoA + H2O = (S)-malate + CoA + H(+) [RHEA:18181]
